Organism: Pneumocystis jirovecii RU7. Proteins placed by automatic annotation (unreviewed entries).

Member: glycogen(starch) synthase (EC 2.4.1.11). Genes: T551_03100 (A0A0W4ZGU3)
  [(1->4)-alpha-D-glucosyl](n) + UDP-alpha-D-glucose = [(1->4)-alpha-D-glucosyl](n+1) + UDP + H(+) [RHEA:18549]
Other members. Genes: T551_01508 (A0A0W4ZRD3)

Pathway: glycogen biosynthesis (glycan biosynthesis) in Pneumocystis jirovecii RU7.
